Organism: Allofrancisella guangzhouensis. Proteins placed by automatic annotation (unreviewed entries).

Sub-pathway: UDP from UMP (UMPK route)
Step 1 of 1: UMP kinase (EC 2.7.4.22). Genes: pyrH (SD28_02260, A0A0A8E3P2)
  UMP + ATP = UDP + ADP [RHEA:24400]

Sub-pathway: CTP from UDP
Step 2 of 2: CTP synthase (glutamine hydrolyzing) (EC 6.3.4.2). Genes: pyrG (SD28_02450, A0A0A8E8Z3)
  UTP + L-glutamine + ATP + H2O = CTP + L-glutamate + ADP + phosphate + 2 H(+) [RHEA:26426]
  UTP + NH4(+) + ATP = CTP + ADP + phosphate + 2 H(+) [RHEA:16597]
  L-glutamine + H2O = L-glutamate + NH4(+) [RHEA:15889]

Pathway: CTP biosynthesis via de novo pathway (pyrimidine metabolism) in Allofrancisella guangzhouensis.
